One subsystem of EMBL GEMs Thermocrinis albus DSM 14484, a genome-scale metabolic model of Thermocrinis albus DSM 14484: 45 reactions and 3 genes.
The model file names no subsystems; reactions are grouped by the subsystem or pathway that their identifiers have in BiGG, VMH, KEGG or MetaCyc, so a group may be only a fragment of its pathway.

1. LalaDgluMdap (tripeptide) transport via diffusion (extracellular to periplasm)
   L-alanine-D-glutamate-meso-2,6-diaminoheptanedioate [extracellular space] <-> L-alanine-D-glutamate-meso-2,6-diaminoheptanedioate [periplasm]

2. LalaDgluMdapDala (pentapeptide) transport via diffusion (extracellular to periplasm)
   L-alanine-D-glutamate-meso-2,6-diaminoheptanedioate-D-alanine [extracellular space] <-> L-alanine-D-glutamate-meso-2,6-diaminoheptanedioate-D-alanine [periplasm]

3. Acetate transport via diffusion (extracellular to periplasm)
   Acetate [extracellular space] <-> Acetate [periplasm]
   Genes: WP_012991973.1 or WP_012992538.1

4. D-alanyl-D-alanine (DalaDala) transport via diffusion (extracellular to periplasm)
   D-Alanyl-D-alanine [extracellular space] <-> D-Alanyl-D-alanine [periplasm]

5. GlcNAc-anhMurNAc transport via diffusion (extracellular to periplasm)
   N-Acetyl-D-glucosamine(anhydrous)N-Acetylmuramic acid [extracellular space] <-> N-Acetyl-D-glucosamine(anhydrous)N-Acetylmuramic acid [periplasm]

6. Butyrate transport via diffusion (extracellular to periplasm)
   Butyrate (n-C4:0) [extracellular space] <-> Butyrate (n-C4:0) [periplasm]
   Genes: WP_012991973.1 or WP_012992538.1

7. Calcium (Ca+2) transport via diffusion (extracellular to periplasm), EC 3.6.3.8
   Calcium [extracellular space] <-> Calcium [periplasm]
   Genes: WP_012991973.1 or WP_012992538.1

8. Cadmium (Cd+2) transport via diffusion (extracellular to periplasm)
   Cadmium [extracellular space] <-> Cadmium [periplasm]
   Genes: WP_012991973.1 or WP_012992538.1

9. Chloride (Cl-1) transport via diffusion (extracellular to periplasm)
   Chloride [extracellular space] <-> Chloride [periplasm]
   Genes: WP_012991973.1 or WP_012992538.1

10. CO2 transport via diffusion (extracellular to periplasm)
   CO2 [extracellular space] <-> CO2 [periplasm]
   Genes: WP_012991973.1 or WP_012992538.1

11. Cobalt (Co+2) transport via diffusion (extracellular to periplasm)
   Co2+ [extracellular space] <-> Co2+ [periplasm]
   Genes: WP_012991973.1 or WP_012992538.1

12. Copper (Cu+2) transport via diffusion (extracellular to periplasm)
   Cu2+ [extracellular space] <-> Cu2+ [periplasm]
   Genes: WP_012991973.1 or WP_012992538.1

13. Copper (Cu+1) transport via diffusion (extracellular to periplasm)
   Cu+ [extracellular space] <-> Cu+ [periplasm]
   Genes: WP_012991973.1 or WP_012992538.1

14. Ethanol transport via diffusion (extracellular to periplasm)
   Ethanol [extracellular space] <-> Ethanol [periplasm]
   Genes: WP_012991973.1 or WP_012992538.1

15. Formaldehyde transport via diffusion (extracellular to periplasm)
   Formaldehyde [extracellular space] <-> Formaldehyde [periplasm]

16. Iron (II) transport via diffusion (extracellular to periplasm)
   Fe2+ [extracellular space] <-> Fe2+ [periplasm]
   Genes: WP_012991973.1 or WP_012992538.1

17. Iron (III) transport via diffusion (extracellular to periplasm)
   Fe3+ [extracellular space] <-> Fe3+ [periplasm]
   Genes: WP_012991973.1 or WP_012992538.1

18. Formate transport via diffusion (extracellular to periplasm)
   Formate [extracellular space] <-> Formate [periplasm]
   Genes: WP_012991973.1 or WP_012992538.1

19. D-glucuronat transport via diffusion (extracellular to periplasm)
   D-Glucuronate [extracellular space] <-> D-Glucuronate [periplasm]
   Genes: WP_012991973.1 or WP_012992538.1

20. Glycerol transport via diffusion (extracellular to periplasm)
   Glycerol [extracellular space] <-> Glycerol [periplasm]
   Genes: WP_012991973.1 or WP_012992538.1

21. H2O transport via diffusion (extracellular to periplasm)
   H2O [extracellular space] <-> H2O [periplasm]
   Genes: WP_012991514.1 or WP_012991973.1 or WP_012992538.1 (can also be spontaneous)

22. H2s transport via diffusion (extracellular to periplasm)
   Hydrogen sulfide [extracellular space] <-> Hydrogen sulfide [periplasm]

23. Hydrogen transport via diffusion (extracellular to periplasm)
   H2 [extracellular space] <-> H2 [periplasm]
   Genes: WP_012991973.1 or WP_012992538.1

24. Proton transport via diffusion (extracellular to periplasm)
   H+ [extracellular space] <-> H+ [periplasm]
   Genes: WP_012991973.1 or WP_012992538.1

25. L-isoleucine transport via diffusion (extracellular to periplasm)
   L-Isoleucine [extracellular space] <-> L-Isoleucine [periplasm]
   Genes: WP_012991973.1 or WP_012992538.1

26. Potassium transport via diffusion (extracellular to periplasm)
   Potassium [extracellular space] <-> Potassium [periplasm]
   Genes: WP_012991973.1 or WP_012992538.1

27. L-leucine transport via diffusion (extracellular to periplasm)
   L-Leucine [extracellular space] <-> L-Leucine [periplasm]
   Genes: WP_012991973.1 or WP_012992538.1

28. Methanol transport via diffusion (extracellular to periplasm)
   Methanol [extracellular space] <-> Methanol [periplasm]
   Genes: WP_012991973.1 or WP_012992538.1

29. Magnesium (Mg+2) transport via diffusion (extracellular to periplasm)
   Magnesium [extracellular space] <-> Magnesium [periplasm]
   Genes: WP_012991973.1 or WP_012992538.1

30. Manganese (Mn+2) transport via diffusion (extracellular to periplasm)
   Mn2+ [extracellular space] <-> Mn2+ [periplasm]
   Genes: WP_012991973.1 or WP_012992538.1

31. Molybdate transport via diffusion (extracellular to periplasm)
   Molybdate [extracellular space] <-> Molybdate [periplasm]
   Genes: WP_012991973.1 or WP_012992538.1

32. Sodium transport via diffusion (extracellular to periplasm)
   Sodium [extracellular space] <-> Sodium [periplasm]
   Genes: WP_012991973.1 or WP_012992538.1

33. Ammonia transport via diffusion (extracellular to periplasm)
   Ammonium [extracellular space] <-> Ammonium [periplasm]
   Genes: WP_012991973.1 or WP_012992538.1 (can also be spontaneous)

34. Nickel transport via diffusion (extracellular to periplasm)
   Nickel [extracellular space] <-> Nickel [periplasm]
   Genes: WP_012991973.1 or WP_012992538.1

35. Nitrite transport via diffusion (extracellular to periplasm)
   Nitrite [extracellular space] <-> Nitrite [periplasm]
   Genes: WP_012991973.1 or WP_012992538.1

36. Nitrate transport via diffusion (extracellular to periplasm)
   Nitrate [extracellular space] <-> Nitrate [periplasm]
   Genes: WP_012991973.1 or WP_012992538.1

37. Phosphate transport via diffusion (extracellular to periplasm)
   Phosphate [extracellular space] <-> Phosphate [periplasm]
   Genes: WP_012991973.1 or WP_012992538.1

38. Propionate transport via diffusion
   Propionate (n-C3:0) [extracellular space] <-> Propionate (n-C3:0) [periplasm]
   Genes: WP_012991973.1 or WP_012992538.1

39. Pyruvate transport via diffusion (extracellular to periplasm)
   Pyruvate [extracellular space] <-> Pyruvate [periplasm]
   Genes: WP_012991973.1 or WP_012992538.1

40. Quinate transport via diffusion (extracellular to periplasm)
   Quinate [extracellular space] <-> Quinate [periplasm]

41. Sulfite transport via diffusion (extracellular to periplasm)
   Sulfite [extracellular space] <-> Sulfite [periplasm]
   Genes: WP_012991973.1 or WP_012992538.1

42. Sulfate transport via diffusion (extracellular to periplasm)
   Sulfate [extracellular space] <-> Sulfate [periplasm]
   Genes: WP_012991973.1 or WP_012992538.1

43. Thiosulfate transport via diffusion (extracellular to periplasm)
   Thiosulfate [extracellular space] <-> Thiosulfate [periplasm]
   Genes: WP_012991973.1 or WP_012992538.1

44. L-valine transport via diffusion (extracellular to periplasm)
   L-Valine [extracellular space] <-> L-Valine [periplasm]
   Genes: WP_012991973.1 or WP_012992538.1

45. Zinc (Zn+2) transport via diffusion (extracellular to periplasm)
   Zinc [extracellular space] <-> Zinc [periplasm]
   Genes: WP_012991973.1 or WP_012992538.1

Subsystem: Transport, Outer Membrane Porin